EMBL GEMs Actinoplanes missouriensis 431: Glycine and Serine Metabolism
Organism: Actinoplanes missouriensis 431
9 reactions and 15 genes.
The model file names no subsystems; reactions are grouped by the subsystem or pathway that their identifiers have in BiGG, VMH, KEGG or MetaCyc, so a group may be only a fragment of its pathway.

1. D-serine dehydrogenase (DSERDHr)
   NADP+ + D-Serine ⇌ 2-Aminomalonate semialdehyde + H+ + NADPH  (cytosol)
   Genes: WP_014447708.1

2. L-serine dehydrogenase (LSERDHr), EC 1.1.1.276
   NADP+ + L-Serine ⇌ 2-Aminomalonate semialdehyde + H+ + NADPH  (cytosol)
   Genes: WP_014447708.1

3. Glycerate kinase (GLYCK2), EC 2.7.1.31
   ATP + (R)-Glycerate → D-Glycerate 2-phosphate + ADP + H+  (cytosol)
   Genes: WP_014441526.1

4. Phosphoglycerate dehydrogenase (PGCD), EC 1.1.1.95
   3-Phospho-D-glycerate + NAD+ → 3-Phosphohydroxypyruvate + H+ + NADH  (cytosol)
   Genes: WP_014447224.1 or WP_083888785.1

5. Phosphoserine transaminase (PSERT), EC 2.6.1.52
   3-Phosphohydroxypyruvate + L-Glutamate → 2-Oxoglutarate + O-Phospho-L-serine  (cytosol)
   Genes: WP_014440508.1

6. Phosphoserine phosphatase (L-serine) (PSP_L), EC 3.1.3.3
   H2O + O-Phospho-L-serine → Phosphate + L-Serine  (cytosol)
   Genes: WP_014440434.1 or WP_014446016.1 or WP_014447869.1

7. Glycine hydroxymethyltransferase, reversible (GHMT2r), EC 2.1.2.1
   L-Serine + 5,6,7,8-Tetrahydrofolate ⇌ Glycine + H2O + 5,10-Methylenetetrahydrofolate  (cytosol)
   Genes: WP_014440585.1 or WP_014447306.1

8. L-serine deaminase (SERD_L), EC 4.3.1.19
   L-Serine → Ammonium + Pyruvate  (cytosol)
   Genes: WP_014442374.1 or WP_041829546.1 or WP_041831170.1

9. L-threonine dehydrogenase (THRD), EC 1.1.1.103
   NAD+ + L-Threonine → L-2-Amino-3-oxobutanoate + H+ + NADH  (cytosol)
   Genes: WP_014442668.1 or WP_014446219.1

Genes: WP_014447708.1, WP_014440585.1, WP_014447306.1, WP_014441526.1, WP_014447224.1, WP_083888785.1, WP_014440508.1, WP_014440434.1, WP_014446016.1, WP_014447869.1, WP_014442374.1, WP_041829546.1, WP_041831170.1, WP_014442668.1, WP_014446219.1